GDP-alpha-D-mannose biosynthesis in Allochromatium palmeri

Class: Nucleotide-sugar biosynthesis. Proteins placed by automatic annotation (unreviewed entries).

Sub-pathway: GDP-alpha-D-mannose from alpha-D-mannose 1-phosphate (GTP route)
Step 1 of 1: mannose-1-phosphate guanylyltransferase (EC 2.7.7.13). Genes: GJ668_10325 (A0A6N8EF32)
  alpha-D-mannose 1-phosphate + GTP + H(+) = GDP-alpha-D-mannose + diphosphate [RHEA:15229]
